Fatty acids biosynthesis in Nisaea acidiphila MEBiC11861

Genome GCF_024662015.1 (Alphaproteobacteria); 14 of 15 orthologous groups present.

- AccA, Acetyl-CoA carboxylase alpha subunit (COG0825; EC 6.4.1.2): NUH88_RS08280 (WP_257771325.1, 318 aa)
  hydrogencarbonate + acetyl-CoA + ATP = malonyl-CoA + ADP + phosphate + H(+)
- AccB, Biotin carboxyl carrier protein (COG0511): NUH88_RS17410 (WP_257767674.1, 149 aa)
- AccD, Acetyl-CoA carboxylase beta subunit (COG0777; EC 6.4.1.2): NUH88_RS08735 (WP_257771452.1, 306 aa)
  hydrogencarbonate + acetyl-CoA + ATP = malonyl-CoA + ADP + phosphate + H(+)
- FabD, Malonyl CoA-acyl carrier protein transacylase (COG0331; EC 2.3.1.39): NUH88_RS18525 (WP_257767996.1, 316 aa)
  holo-[ACP] + malonyl-CoA = malonyl-[ACP] + CoA
- FabH, 3-oxoacyl-[acyl-carrier-protein] synthase III (COG0332; EC 2.3.1.41;EC 2.3.1.180): NUH88_RS00660 (WP_257769326.1, 328 aa)
  a fatty acyl-[ACP] + malonyl-[ACP] + H(+) = a 3-oxoacyl-[ACP] + holo-[ACP] + CO2; malonyl-[ACP] + acetyl-CoA + H(+) = 3-oxobutanoyl-[ACP] + CO2 + CoA
- FabG, 3-oxoacyl-[acyl-carrier-protein] reductase (COG1028; EC 1.1.1.100): NUH88_RS01000 (WP_257769405.1, 256 aa), NUH88_RS02395 (WP_257769736.1, 265 aa), NUH88_RS02645 (WP_257769792.1, 253 aa), NUH88_RS04085 (WP_257770128.1, 266 aa), NUH88_RS04250 (WP_257770155.1, 224 aa), NUH88_RS04420 (WP_257770196.1, 260 aa), NUH88_RS05525 (WP_257770459.1, 244 aa), NUH88_RS05945 (WP_257770600.1, 246 aa), NUH88_RS06900 (WP_257770888.1, 712 aa), NUH88_RS07340 (WP_257771038.1, 246 aa), NUH88_RS08355 (WP_257771346.1, 251 aa), NUH88_RS08745 (WP_257771456.1, 247 aa), NUH88_RS08770 (WP_257771464.1, 259 aa), NUH88_RS09495 (WP_257771678.1, 249 aa), NUH88_RS09930 (WP_257771811.1, 250 aa), NUH88_RS10940 (WP_257766445.1, 245 aa), NUH88_RS11560 (WP_257766564.1, 249 aa), NUH88_RS11935 (WP_257766635.1, 240 aa), NUH88_RS12450 (WP_257766733.1, 253 aa), NUH88_RS12625 (WP_257766767.1, 248 aa), NUH88_RS13575 (WP_257766949.1, 244 aa), NUH88_RS14490 (WP_257767121.1, 255 aa), NUH88_RS15250 (WP_257767260.1, 259 aa), NUH88_RS15255 (WP_257767261.1, 259 aa), NUH88_RS16260 (WP_257767445.1, 248 aa), NUH88_RS16320 (WP_257767457.1, 254 aa), NUH88_RS17140 (WP_257767617.1, 260 aa), NUH88_RS17180 (WP_257767625.1, 264 aa), NUH88_RS18275 (WP_257767910.1, 261 aa), NUH88_RS18365 (WP_257767938.1, 258 aa), NUH88_RS18530 (WP_257767997.1, 246 aa), NUH88_RS19675 (WP_257768369.1, 249 aa), NUH88_RS19960 (WP_257768460.1, 246 aa), NUH88_RS20080 (WP_257768491.1, 239 aa), NUH88_RS20605 (WP_257768641.1, 250 aa), NUH88_RS20730 (WP_257768668.1, 233 aa), NUH88_RS20885 (WP_257768704.1, 255 aa), NUH88_RS21450 (WP_257768864.1, 256 aa)
  a (3R)-hydroxyacyl-[ACP] + NADP(+) = a 3-oxoacyl-[ACP] + NADPH + H(+)
- FabA, 3-hydroxymyristoyl/3-hydroxydecanoyl-[acyl carrier protein] dehydratase (COG0764; EC 4.2.1.59): NUH88_RS01435 (WP_257769523.1, 158 aa), NUH88_RS10470 (WP_308220098.1, 177 aa)
  a (3R)-hydroxyacyl-[ACP] = a (2E)-enoyl-[ACP] + H2O
- FabI, Enoyl-[acyl-carrier-protein] reductase (COG0623; EC 1.3.1.9): NUH88_RS03060 (WP_257769898.1, 254 aa), NUH88_RS07380 (WP_257771046.1, 270 aa), NUH88_RS10480 (WP_257772180.1, 260 aa)
  a 2,3-saturated acyl-[ACP] + NAD(+) = a (2E)-enoyl-[ACP] + NADH + H(+)
- FabB, 3-oxoacyl-[acyl-carrier-protein] synthase (COG0304; EC 2.3.1.41): NUH88_RS10475 (WP_257771986.1, 407 aa), NUH88_RS16785 (WP_257767549.1, 424 aa), NUH88_RS18540 (WP_257768000.1, 421 aa)
  a fatty acyl-[ACP] + malonyl-[ACP] + H(+) = a 3-oxoacyl-[ACP] + holo-[ACP] + CO2
- PaaJ, Acetyl-CoA acetyltransferase (COG0183; EC 2.3.1.9): NUH88_RS02625 (WP_257769786.1, 402 aa), NUH88_RS06190 (WP_257770677.1, 388 aa), NUH88_RS09935 (WP_257771813.1, 396 aa), NUH88_RS11930 (WP_257766634.1, 391 aa), NUH88_RS14095 (WP_257767047.1, 393 aa)
  2 acetyl-CoA = acetoacetyl-CoA + CoA
- FadB, 3-hydroxyacyl-CoA dehydrogenase (COG1250; EC 1.1.1.35): NUH88_RS02620 (WP_257769785.1, 502 aa), NUH88_RS07820 (WP_257771187.1, 322 aa), NUH88_RS09925 (WP_257771810.1, 291 aa), NUH88_RS12160 (WP_257766678.1, 291 aa), NUH88_RS15635 (WP_257767329.1, 480 aa), NUH88_RS19370 (WP_257768280.1, 316 aa)
  a (3S)-3-hydroxyacyl-CoA + NAD(+) = a 3-oxoacyl-CoA + NADH + H(+)
- CaiD, Enoyl-CoA hydratase/carnithine racemase (COG1024; EC 4.2.1.17;EC 4.2.1.149): NUH88_RS01580 (WP_257769556.1, 356 aa), NUH88_RS02630 (WP_257769787.1, 261 aa), NUH88_RS02970 (WP_257769874.1, 261 aa), NUH88_RS04235 (WP_257770152.1, 269 aa), NUH88_RS05200 (WP_257770372.1, 262 aa), NUH88_RS07085 (WP_257770952.1, 265 aa), NUH88_RS09985 (WP_257771829.1, 550 aa), NUH88_RS10390 (WP_257771953.1, 258 aa), NUH88_RS15650 (WP_257767332.1, 261 aa), NUH88_RS16270 (WP_257767447.1, 270 aa), NUH88_RS16325 (WP_257767458.1, 258 aa), NUH88_RS16940 (WP_257767580.1, 262 aa), NUH88_RS19330 (WP_257768266.1, 268 aa), NUH88_RS20245 (WP_257768543.1, 258 aa), NUH88_RS20495 (WP_257768604.1, 265 aa), NUH88_RS20770 (WP_257768677.1, 265 aa), NUH88_RS21180 (WP_257768780.1, 263 aa), NUH88_RS21680 (WP_257768931.1, 263 aa)
  (1) a 4-saturated-(3S)-3-hydroxyacyl-CoA = a (3E)-enoyl-CoA + H2O. (2) a (3S)-3-hydroxyacyl-CoA = a (2E)-enoyl-CoA + H2O; (R)-carnitinyl-CoA = crotonobetainyl-CoA + H2O
- CaiA, Acyl-CoA dehydrogenase (COG1960; EC 1.3.99.-): NUH88_RS00755 (WP_257769351.1, 407 aa), NUH88_RS01020 (WP_257769410.1, 386 aa), NUH88_RS01585 (WP_257769557.1, 383 aa), NUH88_RS04055 (WP_257770122.1, 385 aa), NUH88_RS04265 (WP_257770161.1, 390 aa), NUH88_RS04965 (WP_257770316.1, 385 aa), NUH88_RS05800 (WP_257770550.1, 387 aa), NUH88_RS09530 (WP_257771690.1, 396 aa), NUH88_RS12230 (WP_257766691.1, 411 aa), NUH88_RS14085 (WP_257767045.1, 380 aa), NUH88_RS14090 (WP_257767046.1, 399 aa), NUH88_RS15640 (WP_257767330.1, 386 aa), NUH88_RS15760 (WP_257767354.1, 393 aa), NUH88_RS19525 (WP_257768331.1, 596 aa), NUH88_RS21610 (WP_257768904.1, 398 aa), NUH88_RS22005 (WP_257769035.1, 407 aa)
- AcpP, Acyl carrier protein (COG0236): NUH88_RS13450 (WP_257766926.1, 944 aa), NUH88_RS18535 (WP_028465581.1, 78 aa)
Not found in this genome: AccC (COG0439)
